A KEGG organism pathway
Organism: Pantoea agglomerans C410P1 (Prokaryotes > Bacteria > Enterobacteria > Pantoea)
Projected from a reference pathway through KEGG orthologs, so not all of it need apply to this organism.

## Reaction sequence 1
1) Acetyl-CoA + Oxaloacetate <=> Citrate. Citrate + CoA <=> Acetyl-CoA + H2O + Oxaloacetate (R00351, EC 2.3.3.1). Catalysed by citrate synthase: BEE12_12505.
2) Citrate <=> cis-Aconitate. Citrate <=> cis-Aconitate + H2O (R01325, EC 4.2.1.3). Catalysed by aconitate hydratase: BEE12_17405; aconitate hydratase 2 / 2-methylisocitrate dehydratase: BEE12_10490.
3) cis-Aconitate <=> Isocitrate. Isocitrate <=> cis-Aconitate + H2O (R01900, EC 4.2.1.3). Catalysed by aconitate hydratase: BEE12_17405; aconitate hydratase 2 / 2-methylisocitrate dehydratase: BEE12_10490.
4) Isocitrate => Glyoxylate. Isocitrate <=> Succinate + Glyoxylate (R00479, EC 4.1.3.1). Catalysed by isocitrate/methylisocitrate lyase: BEE12_07960.
5) Acetyl-CoA + Glyoxylate <=> (S)-Malate. (S)-Malate + CoA <=> Acetyl-CoA + H2O + Glyoxylate (R00472, EC 2.3.3.9). Catalysed by malate synthase: BEE12_07955.
6) (S)-Malate <=> Oxaloacetate. (S)-Malate + NAD+ <=> Oxaloacetate + NADH + H+ (R00342, EC 1.1.1.37). Catalysed by malate dehydrogenase: BEE12_04525.

## Further reactions
  2-Phosphoglycolate => Glycolate. 2-Phosphoglycolate + H2O <=> Glycolate + Orthophosphate (R01334, EC 3.1.3.18). Catalysed by phosphoglycolate phosphatase: BEE12_05135.
  Hydrogen peroxide => Oxygen. 2 Hydrogen peroxide <=> Oxygen + 2 H2O (R00009, EC 1.11.1.6). Catalysed by catalase: BEE12_15680.
  Glycine => L-Serine. 5,10-Methylenetetrahydrofolate + Glycine + H2O <=> Tetrahydrofolate + L-Serine (R00945, EC 2.1.2.1). Catalysed by glycine hydroxymethyltransferase: BEE12_02135.
  Hydroxypyruvate => D-Glycerate. D-Glycerate + NAD+ <=> Hydroxypyruvate + NADH + H+ (R01388, EC 1.1.1.29, 1.1.1.81). Catalysed by glycerate dehydrogenase: BEE12_19720; glyoxylate/hydroxypyruvate/2-ketogluconate reductase: BEE12_06945; glyoxylate/hydroxypyruvate reductase: BEE12_00040, ghrA (BEE12_14605).
  Hydroxypyruvate => D-Glycerate. D-Glycerate + NADP+ <=> Hydroxypyruvate + NADPH + H+ (R01392, EC 1.1.1.79, 1.1.1.81). Catalysed by glyoxylate/hydroxypyruvate/2-ketogluconate reductase: BEE12_06945; glyoxylate/hydroxypyruvate reductase: BEE12_00040, ghrA.
  Glycine => Ammonia. Glycine + Tetrahydrofolate + NAD+ <=> 5,10-Methylenetetrahydrofolate + Ammonia + CO2 + NADH + H+ (R01221, EC 1.4.1.27). Catalysed by glycine cleavage system P protein (glycine dehydrogenase): BEE12_03215; dihydrolipoyl dehydrogenase: BEE12_10465; glycine cleavage system T protein (aminomethyltransferase): gcvT (BEE12_03225); glycine cleavage system H protein: BEE12_03220.
  Oxalate => Formate. Oxalate <=> Formate + CO2 (R00522, EC 4.1.1.2). Catalysed by oxalate decarboxylase: BEE12_22490.
  Formate <=> CO2. Formate + NAD+ <=> H+ + CO2 + NADH (R00519, EC 1.17.1.9). Catalysed by formate dehydrogenase major subunit: BEE12_20230; formate dehydrogenase iron-sulfur subunit: BEE12_07155; formate dehydrogenase subunit gamma: BEE12_07150.
  Glycolaldehyde <=> Glycolate. Glycolaldehyde + NAD+ + H2O <=> Glycolate + NADH + H+ (R01333, EC 1.2.1.21). Catalysed by lactaldehyde dehydrogenase / glycolaldehyde dehydrogenase: BEE12_16995.
  Glycolate <=> Glyoxylate. Glycolate + NADP+ <=> Glyoxylate + NADPH + H+ (R00465, EC 1.1.1.79). Catalysed by glyoxylate/hydroxypyruvate/2-ketogluconate reductase: BEE12_06945; glyoxylate/hydroxypyruvate reductase: BEE12_00040, ghrA.
  Glycolate <=> Glyoxylate. Glycolate + NAD+ <=> Glyoxylate + NADH + H+ (R00717, EC 1.1.1.29). Catalysed by glycerate dehydrogenase: BEE12_19720.
  L-Glutamate => L-Glutamine. ATP + L-Glutamate + Ammonia <=> ADP + Orthophosphate + L-Glutamine (R00253, EC 6.3.1.2). Catalysed by glutamine synthetase: BEE12_06585.
  Hydroxypyruvate <=> 2-Hydroxy-3-oxopropanoate (R01394, EC 5.3.1.22). Catalysed by hydroxypyruvate isomerase: BEE12_20820.
  D-Glycerate <=> 2-Hydroxy-3-oxopropanoate. D-Glycerate + NAD+ <=> 2-Hydroxy-3-oxopropanoate + NADH + H+ (R01745, EC 1.1.1.60). Catalysed by 2-hydroxy-3-oxopropionate reductase: BEE12_02890.
  D-Glycerate <=> 2-Hydroxy-3-oxopropanoate. D-Glycerate + NADP+ <=> 2-Hydroxy-3-oxopropanoate + NADPH + H+ (R01747, EC 1.1.1.60). Catalysed by 2-hydroxy-3-oxopropionate reductase: BEE12_02890.
  D-Glycerate => 2-Phospho-D-glycerate. D-Glycerate + ATP <=> 2-Phospho-D-glycerate + ADP (R08572, EC 2.7.1.165). Catalysed by glycerate 2-kinase: BEE12_02885.
  Acetate => Acetyl-CoA. ATP + Acetate + CoA <=> AMP + Diphosphate + Acetyl-CoA (R00235, EC 6.2.1.1). Catalysed by acetyl-CoA synthetase: BEE12_08260.
  4-Hydroxy-2-oxoglutarate <=> Pyruvate + Glyoxylate (R00470, EC 4.1.3.42). Catalysed by 2-dehydro-3-deoxyphosphogluconate aldolase / (4S)-4-hydroxy-2-oxoglutarate aldolase: BEE12_18335.
  N-Formylderivatives => Formate. N-Formyl-L-glutamate + H2O <=> Formate + L-Glutamate (R00525, EC 3.5.1.68). Catalysed by N-formylglutamate deformylase: BEE12_13050.
  N-Formylderivatives => Formate. 10-Formyltetrahydrofolate + H2O <=> Formate + Tetrahydrofolate (R00944, EC 3.5.1.10). Catalysed by formyltetrahydrofolate deformylase: BEE12_17630.
  Ethylene glycol <=> Glycolaldehyde. Ethylene glycol + NAD+ <=> Glycolaldehyde + NADH + H+ (R01781, EC 1.1.1.77). Catalysed by lactaldehyde reductase: BEE12_19750.
  meso-Tartaric acid <=> 2-Hydroxy-3-oxosuccinate. meso-Tartaric acid + NAD+ <=> 2-Hydroxy-3-oxosuccinate + NADH + H+ (R02545, EC 1.1.1.93). Catalysed by tartrate dehydrogenase/decarboxylase / D-malate dehydrogenase: BEE12_08475.
  (R,R)-Tartaric acid <=> 2-Hydroxy-3-oxosuccinate. (R,R)-Tartaric acid + NAD+ <=> 2-Hydroxy-3-oxosuccinate + NADH + H+ (R06180, EC 1.1.1.93). Catalysed by tartrate dehydrogenase/decarboxylase / D-malate dehydrogenase: BEE12_08475.

Name of this pathway: Glyoxylate and dicarboxylate metabolism - Pantoea agglomerans C410P1
KEGG pathway pagc00630
Class: Metabolism > Carbohydrate metabolism

## Modules complete in this genome
  Glyoxylate cycle (M00012)
  Glycine cleavage system (M00621)
